Wybutosine-tRNA(Phe) biosynthesis in Fusarium floridanum

Class: tRNA modification. Proteins placed by automatic annotation (unreviewed entries).

Member: tRNA 4-demethylwyosine synthase (AdoMet-dependent) (EC 4.1.3.44). Genes: CEP51_003030 (A0A428S882)
  N(1)-methylguanosine(37) in tRNA(Phe) + pyruvate + S-adenosyl-L-methionine = 4-demethylwyosine(37) in tRNA(Phe) + 5'-deoxyadenosine + L-methionine + CO2 + H2O [RHEA:36347]
Member: tRNA(Phe) (4-demethylwyosine(37)-C(7)) aminocarboxypropyltransferase (EC 2.5.1.114). Genes: CEP51_008713 (A0A428RK10)
  4-demethylwyosine(37) in tRNA(Phe) + S-adenosyl-L-methionine = 4-demethyl-7-[(3S)-3-amino-3-carboxypropyl]wyosine(37) in tRNA(Phe) + S-methyl-5'-thioadenosine + H(+) [RHEA:36355]
Member: tRNA(Phe) [7-(3-amino-3-carboxypropyl)wyosine(37)-O]-methyltransferase (EC 2.1.1.290); tRNA(Phe) {7-[3-amino-3-(methoxycarbonyl)propyl]wyosine(37)-N}-methoxycarbonyltransferase (EC 2.3.1.231). Genes: CEP51_014272 (A0A428PVW7)
  7-[(3S)-3-amino-3-carboxypropyl]wyosine(37) in tRNA(Phe) + S-adenosyl-L-methionine = 7-[(3S)-(3-amino-3-methoxycarbonyl)propyl]wyosine(37) in tRNA(Phe) + S-adenosyl-L-homocysteine [RHEA:36903]
  7-[(3S)-(3-amino-3-methoxycarbonyl)propyl]wyosine(37) in tRNA(Phe) + S-adenosyl-L-methionine + CO2 = wybutosine(37) in tRNA(Phe) + S-adenosyl-L-homocysteine + 2 H(+) [RHEA:37119]
